Hexose metabolism in Streptomyces diastatochromogenes

Class: Carbohydrate metabolism. Proteins placed by automatic annotation (unreviewed entries).

Member: aldose 1-epimerase (EC 5.1.3.3). Genes: BEK98_19745 (A0A233SEP2), BEK98_19830 (A0A233SF09)
  alpha-D-glucose = beta-D-glucose [RHEA:10264]
